EMBL GEMs Gelidibacter algens ACAM 536: Sterol Biosynthesis
Organism: Gelidibacter algens ACAM 536
3 reactions and 1 gene.
The model file names no subsystems; reactions are grouped by the subsystem or pathway that their identifiers have in BiGG, VMH, KEGG or MetaCyc, so a group may be only a fragment of its pathway.

reaction | equation | compartment | EC | gene rule | PMID
Mevalonate kinase  atp | ATP + R Mevalonate => ADP + H+ + R 5 Phosphomevalonate | cytosol | 2.7.1.36 | - | -
Phosphomevalonate kinase | ATP + R 5 Phosphomevalonate => ADP + R 5 Diphosphomevalonate | cytosol | 2.7.4.2 | - | -
Diphosphomevalonate decarboxylase | ATP + R 5 Diphosphomevalonate => ADP + CO2 + Isopentenyl diphosphate + Phosphate | cytosol | 4.1.1.33 | WP_066430700.1 | -